Organism: Natronoglycomyces albus DSM 106290, genome GCF_016925535.1 (Actinomycetota); 14 of 15 orthologous groups of one pathway present.

- NuoB, NADH:ubiquinone oxidoreductase 20 kD subunit (chain B) or related Fe-S oxidoreductase (COG0377; EC 7.1.1.2): JQS30_RS13080 (WP_281398815.1, 171 aa)
  a ubiquinone + NADH + 5 H(+)(in) = a ubiquinol + NAD(+) + 4 H(+)(out)
- NuoD, NADH:ubiquinone oxidoreductase 49 kD subunit (chain D) (COG0649; EC 7.1.1.2): JQS30_RS02665 (WP_213171858.1, 455 aa), JQS30_RS15505 (WP_213171141.1, 378 aa)
  a ubiquinone + NADH + 5 H(+)(in) = a ubiquinol + NAD(+) + 4 H(+)(out)
- NuoK, NADH:ubiquinone oxidoreductase subunit 11 or 4L (chain K) (COG0713; EC 7.1.1.2): JQS30_RS02495 (WP_213171828.1, 120 aa), JQS30_RS02700 (WP_213171864.1, 99 aa)
  a ubiquinone + NADH + 5 H(+)(in) = a ubiquinol + NAD(+) + 4 H(+)(out)
- NuoA, NADH:ubiquinone oxidoreductase subunit 3 (chain A) (COG0838; EC 7.1.1.2): JQS30_RS02650 (WP_213171855.1, 119 aa), JQS30_RS13085 (WP_213170690.1, 122 aa)
  a ubiquinone + NADH + 5 H(+)(in) = a ubiquinol + NAD(+) + 4 H(+)(out)
- NuoJ, NADH:ubiquinone oxidoreductase subunit 6 (chain J) (COG0839; EC 7.1.1.2): JQS30_RS02695 (WP_213171863.1, 245 aa), JQS30_RS14460 (WP_213170947.1, 170 aa)
  a ubiquinone + NADH + 5 H(+)(in) = a ubiquinol + NAD(+) + 4 H(+)(out)
- NuoC, NADH:ubiquinone oxidoreductase 27 kD subunit (chain C) (COG0852; EC 7.1.1.2): JQS30_RS02660 (WP_213171857.1, 213 aa), JQS30_RS13075 (WP_213170689.1, 229 aa)
  a ubiquinone + NADH + 5 H(+)(in) = a ubiquinol + NAD(+) + 4 H(+)(out)
- NuoH, NADH:ubiquinone oxidoreductase subunit 1 (chain H) (COG1005; EC 7.1.1.2): JQS30_RS02685 (WP_246498022.1, 451 aa), JQS30_RS13070 (WP_213170688.1, 320 aa)
  a ubiquinone + NADH + 5 H(+)(in) = a ubiquinol + NAD(+) + 4 H(+)(out)
- NuoN, NADH:ubiquinone oxidoreductase subunit 2 (chain N) (COG1007; EC 7.1.1.2): JQS30_RS02480 (WP_213171826.1, 496 aa), JQS30_RS02715 (WP_213171867.1, 525 aa)
  a ubiquinone + NADH + 5 H(+)(in) = a ubiquinol + NAD(+) + 4 H(+)(out)
- NuoM, NADH:ubiquinone oxidoreductase subunit 4 (chain M) (COG1008; EC 7.1.1.2): JQS30_RS02485 (WP_246498016.1, 489 aa), JQS30_RS02710 (WP_213171866.1, 521 aa)
  a ubiquinone + NADH + 5 H(+)(in) = a ubiquinol + NAD(+) + 4 H(+)(out)
- NuoL, Membrane H+-translocase/NADH:ubiquinone oxidoreductase subunit 5 (chain L)/Multisubunit Na+/H+ antiporter, MnhA subunit (COG1009; EC 7.1.1.2): JQS30_RS01905 (WP_213171717.1, 933 aa), JQS30_RS02490 (WP_213171827.1, 627 aa), JQS30_RS02705 (WP_213171865.1, 637 aa), JQS30_RS16385 (WP_213171307.1, 1035 aa)
  a ubiquinone + NADH + 5 H(+)(in) = a ubiquinol + NAD(+) + 4 H(+)(out)
- NuoG, NADH dehydrogenase/NADH:ubiquinone oxidoreductase 75 kD subunit (chain G) (COG1034; EC 7.1.1.2): JQS30_RS02680 (WP_213171860.1, 815 aa)
  a ubiquinone + NADH + 5 H(+)(in) = a ubiquinol + NAD(+) + 4 H(+)(out)
- NuoI, Formate hydrogenlyase subunit 6/NADH:ubiquinone oxidoreductase 23 kD subunit (chain I) (COG1143; EC 7.1.1.2): JQS30_RS02690 (WP_213171862.1, 193 aa), JQS30_RS14465 (WP_213170948.1, 212 aa)
  a ubiquinone + NADH + 5 H(+)(in) = a ubiquinol + NAD(+) + 4 H(+)(out)
- NuoF, NADH:ubiquinone oxidoreductase, NADH-binding 51 kD subunit (chain F) (COG1894; EC 7.1.1.2): JQS30_RS02675 (WP_246498021.1, 442 aa)
  a ubiquinone + NADH + 5 H(+)(in) = a ubiquinol + NAD(+) + 4 H(+)(out)
- NuoE, NADH:ubiquinone oxidoreductase 24 kD subunit (chain E) (COG1905; EC 7.1.1.2): JQS30_RS02670 (WP_213171859.1, 230 aa)
  a ubiquinone + NADH + 5 H(+)(in) = a ubiquinol + NAD(+) + 4 H(+)(out)
Not found in this genome: NDUFA12 (COG3761)

Pathway or system: NADH dehydrogenase.
